Protein ubiquitination in Komagataella pastoris

Class: Protein modification. Proteins placed by automatic annotation (unreviewed entries).

Other members. Genes: TUL1 (ATY40_BA7500049, A0A1B2J5T0), ATY40_BA7500036 (A0A1B2J6N1), SLX8 (ATY40_BA7501717, A0A1B2J8J4), UFD2 (ATY40_BA7501232, A0A1B2J8T9), SOF1 (ATY40_BA7500251, A0A1B2J9T7), UBR1 (ATY40_BA7501711, A0A1B2JA14), BRE1 (ATY40_BA7503141, A0A1B2JAR6), RSP5 (ATY40_BA7502831, A0A1B2JEK8), SKP1 (ATY40_BA7503389, A0A1B2JFC5), UBA1 (ATY40_BA7503665, A0A1B2JG57), RKR1 (ATY40_BA7504230, A0A1B2JGM1), ATY40_BA7504816 (A0A1B2JHH1), RAD18 (ATY40_BA7504986, A0A1B2JHI0), SAN1 (ATY40_BA7504740, A0A1B2JHW0), PRP19 (ATY40_BA7504550, A0A1B2JI39)
